AGORA2 Bacteroides xylanisolvens ERR2230096: Cholesterol metabolism
Organism: Bacteroides xylanisolvens ERR2230096
4 reactions and 3 genes.

1. Dimethylallyltranstransferase, EC 2.5.1.1
   Dimethylallyl diphosphate + Isopentenyl diphosphate -> Geranyl diphosphate + Diphosphate  (cytosol)
   Genes: unknown gene and ERR2230096.contigs.RAST.CDS.1299 and unknown genes

2. Geranyltranstransferase, EC 2.5.1.10
   Geranyl diphosphate + Isopentenyl diphosphate -> Farnesyl diphosphate + Diphosphate  (cytosol)
   Genes: unknown genes and ERR2230096.contigs.RAST.CDS.1299 and unknown gene

3. Farnesyltranstransferase, EC 2.5.1.29
   Farnesyl diphosphate + Isopentenyl diphosphate -> 2-trans,6-trans,10-trans-geranylgeranyl diphosphate(3-) + Diphosphate  (cytosol)
   Genes: ERR2230096.contigs.RAST.CDS.1299

4. Farnesyltranstransferase (Trans, Trans, Cis-Geranylgeranyl Diphosphate-Generating), EC 2.5.1.-
   Farnesyl diphosphate + Isopentenyl diphosphate -> Diphosphate + trans,trans,cis-Geranylgeranyl diphosphate  (cytosol)
   Genes: ERR2230096.contigs.RAST.CDS.2444 or ERR2230096.contigs.RAST.CDS.306